A KEGG organism pathway
Organism: Poeciliopsis prolifica (blackstripe livebearer) (Eukaryotes > Animals > Fishes > other Teleostei)
Projected from a reference pathway through KEGG orthologs, so not all of it need apply to this organism.

[Genes]
- neu1 (129354163): sialidase-1 [K01186; EC 3.2.1.18]
- man2c1 (129352378): alpha-mannosidase [K01191; EC 3.2.1.24]
- manba (129377448): beta-mannosidase [K01192; EC 3.2.1.25]
- gba1 (129371211): glucosylceramidase [K01201; EC 3.2.1.45]
- fuca2 (129365545): plasma alpha-L-fucosidase [K01206; EC 3.2.1.51]
- 129376386: tissue alpha-L-fucosidase-like [K01206; EC 3.2.1.51]
- engase (129363856): mannosyl-glycoprotein endo-beta-N-acetylglucosaminidase [K01227; EC 3.2.1.96]
- glb1 (129366905): beta-galactosidase [K12309; EC 3.2.1.23]
- man2b1 (129376948): lysosomal alpha-mannosidase [K12311; EC 3.2.1.24]
- man2b2 (129379523): epididymis-specific alpha-mannosidase [K12312; EC 3.2.1.24]
- 129379818: sialidase-4-like [K12357; EC 3.2.1.18]
- hexa (129363390): beta-hexosaminidase subunit alpha isoform X1 [K12373; EC 3.2.1.52]
- hexb (129374261): beta-hexosaminidase subunit beta isoform X1 [K12373; EC 3.2.1.52]
- hexd (129377469): hexosaminidase [K14459; EC 3.2.1.52]
- gba2 (129379490): non-lysosomal glucosylceramidase [K17108; EC 3.2.1.45]

Name of this pathway: Other glycan degradation - Poeciliopsis prolifica (blackstripe livebearer)
KEGG pathway pprl00511
Class: Metabolism > Glycan biosynthesis and metabolism
